L-kynurenine degradation in Allopontixanthobacter confluentis

Class: Amino-acid degradation. Proteins placed by automatic annotation (unreviewed entries).

Sub-pathway: L-alanine and anthranilate from L-kynurenine
Step 1 of 1: kynureninase (EC 3.7.1.3). Genes: kynU (GRI44_09630, A0A6L7GHN5)
  L-kynurenine + H2O = anthranilate + L-alanine + H(+) [RHEA:16813]
  3-hydroxy-L-kynurenine + H2O = 3-hydroxyanthranilate + L-alanine + H(+) [RHEA:25143]
